Pathway: Vibrio cholerae infection - Aeromonas jandaei
KEGG pathway ajd05110
Organism: Aeromonas jandaei (Prokaryotes > Bacteria > other Gammaproteobacteria > Aeromonas)
Projected from a reference pathway through KEGG orthologs, so not all of it need apply to this organism.
Only part of this genome's gene assignments is listed here.
Class: Human Diseases > Infectious disease: bacterial

Cholera toxin (CTX) is one of the main virulence factors of Vibrio cholerae. Once secreted, CTX B-chain (CTXB) binds to ganglioside GM1 on the surface of the host's cells. After binding takes place, the entire CTX complex is carried from plasma membrane (PM) to endoplasmic reticulum (ER). In the ER, the A-chain (CTXA) is recognized by protein disulfide isomerase (PDI), unfolded, and delivered to the membrane where the membrane-associated ER-oxidase, Ero1, oxidizes PDI to release the CTXA into the protein-conducting channel, Sec61. CTXA is then retro-translocated to the cytosol and induces water and electrolyte secretion by increasing cAMP levels via adenylate cyclase (AC) to exert toxicity. Other than CTX, Vibrio cholerae generates several toxins that are perilous to eukaryotic cells. Zonula occludens toxin (ZOT) causes tight junction disruption through protein kinase C-dependent actin polymerization. RTX toxin (RtxA) causes actin depolymerization by covalently cross-linking actin monomers into dimers, trimers, and higher multimers. Vibrio cholerae cytolysin (VCC) is an important pore-forming toxin. The assembly of VCC anion channels in cells cause vacuolization and lysis.

[Genes]
* I6H43_07255: M4 family metallopeptidase [K08604; EC 3.4.24.25]
* gbpA (I6H43_07935): N-acetylglucosamine-binding protein A [K21712]
